A KEGG organism pathway
Organism: Streptococcus pseudopneumoniae (Prokaryotes > Bacteria > Bacilli > Streptococcus)
Projected from a reference pathway through KEGG orthologs, so not all of it need apply to this organism.

## Reaction sequence 1 (genes listed for only part of it)
Step 1: Malonyl-[acyl-carrier protein] => Malonyl-[acp] methyl ester. Reaction R09543. No gene is listed for this step.
Step 2: Malonyl-[acp] methyl ester => 3-Ketoglutaryl-[acp] methyl ester. Malonyl-[acp] methyl ester + Malonyl-[acyl-carrier protein] <=> 3-Ketoglutaryl-[acp] methyl ester + CO2 + Acyl-carrier protein (R10115, EC 2.3.1.179). Catalysed by 3-oxoacyl-[acyl-carrier-protein] synthase II: SPPN_02675.
Step 3: 3-Ketoglutaryl-[acp] methyl ester => 3-Hydroxyglutaryl-[acp] methyl ester. 3-Ketoglutaryl-[acp] methyl ester + NADPH + H+ <=> 3-Hydroxyglutaryl-[acp] methyl ester + NADP+ (R10116, EC 1.1.1.100). Catalysed by 3-oxoacyl-[acyl-carrier protein] reductase: fabG (SPPN_02670), fabG (SPPN_04060).
Step 4: 3-Hydroxyglutaryl-[acp] methyl ester => Enoylglutaryl-[acp] methyl ester. 3-Hydroxyglutaryl-[acp] methyl ester <=> Enoylglutaryl-[acp] methyl ester + H2O (R10117, EC 4.2.1.59). Catalysed by 3-hydroxyacyl-[acyl-carrier-protein] dehydratase: fabZ (SPPN_02685).
Step 5: Enoylglutaryl-[acp] methyl ester => Glutaryl-[acp] methyl ester. Reaction R10118. No gene is listed for this step.
Step 6: Glutaryl-[acp] methyl ester => 3-Ketopimeloyl-[acp] methyl ester. Glutaryl-[acp] methyl ester + Malonyl-[acyl-carrier protein] <=> 3-Ketopimeloyl-[acp] methyl ester + CO2 + Acyl-carrier protein (R10119, EC 2.3.1.179). Catalysed by 3-oxoacyl-[acyl-carrier-protein] synthase II: SPPN_02675.
Step 7: 3-Ketopimeloyl-[acp] methyl ester => 3-Hydroxypimeloyl-[acp] methyl ester. 3-Ketopimeloyl-[acp] methyl ester + NADPH + H+ <=> 3-Hydroxypimeloyl-[acp] methyl ester + NADP+ (R10120, EC 1.1.1.100). Catalysed by 3-oxoacyl-[acyl-carrier protein] reductase: fabG.
Step 8: 3-Hydroxypimeloyl-[acp] methyl ester => Enoylpimeloyl-[acp] methyl ester. 3-Hydroxypimeloyl-[acp] methyl ester <=> Enoylpimeloyl-[acp] methyl ester + H2O (R10121, EC 4.2.1.59). Catalysed by 3-hydroxyacyl-[acyl-carrier-protein] dehydratase: fabZ.
Step 9: Enoylpimeloyl-[acp] methyl ester => Pimeloyl-[acyl-carrier protein] methyl ester. Reaction R10122. No gene is listed for this step.
Step 10: Pimeloyl-[acyl-carrier protein] methyl ester => Pimeloyl-[acyl-carrier protein]. Reaction R09725. No gene is listed for this step.

## Further reactions
* Biotin => Biotinyl-5'-AMP. ATP + Biotin <=> Diphosphate + Biotinyl-5'-AMP (R01074, EC 6.3.4.15). Catalysed by BirA family transcriptional regulator, biotin operon repressor / biotin---[acetyl-CoA-carboxylase] ligase: SPPN_09655.
* Biotinyl-5'-AMP => Holo-[carboxylase]. Biotinyl-5'-AMP + Apo-[carboxylase] <=> AMP + Holo-[carboxylase] (R05145, EC 6.3.4.15). Catalysed by BirA family transcriptional regulator, biotin operon repressor / biotin---[acetyl-CoA-carboxylase] ligase: SPPN_09655.

## Compounds on the reference map, across all species
L-Lysine; Urea; Biotin; 7,8-Diaminononanoate; Pimeloyl-CoA; 8-Amino-7-oxononanoate; Malonyl-[acyl-carrier protein]; Biotinyl-CoA; Dethiobiotin; Pimelate; Biocytin; Biotinyl-5'-AMP; Holo-[carboxylase]; Malonyl-[acp] methyl ester; Pimeloyl-[acyl-carrier protein]; Pimeloyl-[acyl-carrier protein] methyl ester; 3-Ketoglutaryl-[acp] methyl ester; 3-Hydroxyglutaryl-[acp] methyl ester; Enoylglutaryl-[acp] methyl ester; Glutaryl-[acp] methyl ester; 3-Ketopimeloyl-[acp] methyl ester; 3-Hydroxypimeloyl-[acp] methyl ester; Enoylpimeloyl-[acp] methyl ester; Bisnorbiotin; Tetranorbiotin; Biotin sulfoxide; Biotin sulfone; Long-chain acyl-[acyl-carrier protein]; 8-Amino-7-(carboxyamino)nonanoate

This pathway is Biotin metabolism - Streptococcus pseudopneumoniae.
KEGG pathway std00780
Class: Metabolism > Metabolism of cofactors and vitamins

Biotin (vitamin H or vitamin B7) is the essential cofactor of biotin-dependent carboxylases, such as pyruvate carboxylase and acetyl-CoA carboxylase. Mammals cannot synthesize biotin, while in bacteria, fungi, and plants it is synthesized from pimelate thioester through different pathways. In E. coli and many organisms, pimelate thioester is derived from malonyl-ACP. The pathway starts with the methylation to malonyl-ACP methyl ester, followed by the fatty acid chain elongation cycle to form pimeloyl-ACP methyl ester, which is then demethylated to form pimeloyl-ACP. Pimeloyl-ACP is converted to biotin through the final four steps in the biotin bicyclic ring assembly, which are conserved among biotin-producing organisms. In B. subtilis, biotin is derived from pimeloyl-ACP formed by oxidative cleavage of long-chain acyl-ACPs. Some bacteria synthesize biotin from pimeloyl-CoA derived from pimelate. Biotin is covalently attached to biotin-dependent carboxylase by biotin protein ligase, also known as holocarboxylase synthase in mammals, to form an active holocarboxylase. After degradation of the biotinylated carboxylase into biocytin, it is further degraded by biotinidase to release free biotin, which is recycled in holocarboxylase synthesis. Biotin is catabolized by beta-oxidation of the valeric acid side chain or oxidation of sulfur in the heterocyclic ring.

## Related pathways
* Fatty acid biosynthesis
